Organism: Camptotheca acuminata
Source: CacuminataCyc enzyme list, placed on PMN pathways by enzyme name (computationally predicted pathway/genome database)

Reactions in order:
1. α,α-trehalose + H2O => β-D-glucopyranose + α-D-glucopyranose (EC 3.2.1.28; location: periplasm (sensu Gram-negative Bacteria), cytosol)
   enzyme: trehalase, encoded by CACGENE10597
2. D-glucopyranose + ATP => D-glucopyranose 6-phosphate + ADP + H+ (EC 2.7.1.1, 2.7.1.2)
   enzyme: hexokinase, encoded by CACGENE07990, CACGENE08356, CACGENE09677, CACGENE20293, CACGENE23359, CACGENE25428

Genes (7): CACGENE10597, CACGENE07990, CACGENE08356, CACGENE09677, CACGENE20293, CACGENE23359, CACGENE25428

This is the pathway trehalose degradation II (cytosolic)

Identifier: PWY0-1182
Pathway class: Trehalose Degradation
Linked pathways: α,α-trehalose -> trehalose biosynthesis I; β-D-glucose 6-phosphate -> glycolysis I (from glucose 6-phosphate)
Evidence in the reference record: experimental

Summary (from the reference record of this pathway):
General information: Until recently, the existence of α,α-trehalose (a disaccharide widespread among microorganisms and invertebrates and involved in stress protection, particularly with regard to desiccation, freezing, and heat stress), in vascular plants was under debate. However, trehalose has since been shown to be present in Arabidopsis [PMID 11161063, 11520870]. Trehalase, the enzyme activity that hydrolyses α,α-trehalose, is present in all organs of higher plants, with the highest activities in flowers. In Arabidopsis, trehalase activity is present in multiple tissues and it is particularly high in flowers [PMID 11161063]. In Arabidopsis, the formation of Clubroot, a disease characterized by stunted growth and by gall formation in the root system of infected plants, resulted in a strong increase in trehalase activity in the roots (including the hypocotyls) [PMID 12118885].
